L-proline biosynthesis in Hymenobacter swuensis DY53

Class: Amino-acid biosynthesis. Proteins placed by automatic annotation (unreviewed entries).

Sub-pathway: L-proline from L-glutamate 5-semialdehyde
Step 1 of 1: pyrroline-5-carboxylate reductase (EC 1.5.1.2). Genes: proC (Hsw_1969, W8EWW6)
  L-proline + NAD(+) = (S)-1-pyrroline-5-carboxylate + NADH + 2 H(+) [RHEA:14105]
  L-proline + NADP(+) = (S)-1-pyrroline-5-carboxylate + NADPH + 2 H(+) [RHEA:14109]

Not placed at a step:
Other members. Genes: Hsw_3991 (W8FAC4)
